Glycerophospholipid metabolism - Archangium gephyra
KEGG pathway age00564
Organism: Archangium gephyra (Prokaryotes > Bacteria > Myxococcota > Archangium)
Genes are placed on KEGG's reference pathway by orthology. The organism may not use every step.
Class: Metabolism > Lipid metabolism

## Phosphatidylethanolamine (PE) biosynthesis, PA => PS => PE (module M00093, complete in this genome)
1. Phosphatidate => CDP-diacylglycerol. CTP + Phosphatidate <=> Diphosphate + CDP-diacylglycerol (R01799, EC 2.7.7.41). Catalysed by phosphatidate cytidylyltransferase: AA314_07240.
2. CDP-diacylglycerol => Phosphatidylserine. CDP-diacylglycerol + L-Serine <=> CMP + Phosphatidylserine (R01800, EC 2.7.8.8). Catalysed by CDP-diacylglycerol---serine O-phosphatidyltransferase: AA314_02888, AA314_06781.
3. Phosphatidylserine => Phosphatidylethanolamine. Phosphatidylserine <=> Phosphatidylethanolamine + CO2 (R02055, EC 4.1.1.65). Catalysed by phosphatidylserine decarboxylase: AA314_05337.

## Further reactions
* CDP-ethanolamine => Phosphatidylethanolamine. CDP-ethanolamine + 1,2-Diacyl-sn-glycerol <=> CMP + Phosphatidylethanolamine (R02057, EC 2.7.8.1). Catalysed by ethanolaminephosphotransferase: AA314_07482.
* 1,2-Diacyl-sn-glycerol => Phosphatidate. ATP + 1,2-Diacyl-sn-glycerol <=> ADP + Phosphatidate (R02240, EC 2.7.1.107). Catalysed by diacylglycerol kinase (ATP): AA314_06830; diacylglycerol kinase (ATP): AA314_09448.
* Phosphatidylcholine => Choline phosphate + 1,2-Diacyl-sn-glycerol. Phosphatidylcholine + H2O <=> 1,2-Diacyl-sn-glycerol + Choline phosphate (R01312, EC 3.1.4.3). Catalysed by phospholipase C: AA314_03133.
* sn-Glycero-3-phosphocholine => sn-Glycerol 3-phosphate + Choline. sn-Glycero-3-phosphocholine + H2O <=> Choline + sn-Glycerol 3-phosphate (R01030, EC 3.1.4.46). Catalysed by glycerophosphoryl diester phosphodiesterase: AA314_01125, AA314_03615, AA314_07188, AA314_08317.
* sn-Glycerol 3-phosphate <=> Glycerone phosphate. sn-Glycerol 3-phosphate + NAD+ <=> Glycerone phosphate + NADH + H+ (R00842, EC 1.1.1.94). Catalysed by glycerol-3-phosphate dehydrogenase (NAD(P)+): AA314_02653.
* 1-Acyl-sn-glycerol 3-phosphate => Phosphatidate. Phosphatidate + CoA <=> 1-Acyl-sn-glycerol 3-phosphate + Acyl-CoA (R02241, EC 2.3.1.51). Catalysed by 1-acyl-sn-glycerol-3-phosphate acyltransferase: AA314_02893, AA314_02979, AA314_04761, AA314_06405, AA314_09614.
* sn-Glycerol 3-phosphate <=> Glycerone phosphate. sn-Glycerol 3-phosphate + NADP+ <=> Glycerone phosphate + NADPH + H+ (R00844, EC 1.1.1.94). Catalysed by glycerol-3-phosphate dehydrogenase (NAD(P)+): AA314_02653.
* sn-Glycerol 3-phosphate <=> Glycerone phosphate. sn-Glycerol 3-phosphate + FAD <=> Glycerone phosphate + FADH2 (R00848, EC 1.1.5.3). Catalysed by glycerol-3-phosphate dehydrogenase: AA314_00084, AA314_08375.
* sn-Glycerol 3-phosphate => 1-Acyl-sn-glycerol 3-phosphate. sn-Glycerol 3-phosphate + Acyl-CoA <=> 1-Acyl-sn-glycerol 3-phosphate + CoA (R00851, EC 2.3.1.15). Catalysed by glycerol-3-phosphate O-acyltransferase: AA314_04715; glycerol-3-phosphate O-acyltransferase / dihydroxyacetone phosphate acyltransferase: AA314_08260.
* Phosphatidylethanolamine => Ethanolamine phosphate + 1,2-Diacyl-sn-glycerol. Phosphatidylethanolamine + H2O <=> 1,2-Diacyl-sn-glycerol + Ethanolamine phosphate (R02052, EC 3.1.4.3). Catalysed by phospholipase C: AA314_03133.
* sn-Glycero-3-phosphoethanolamine => Ethanolamine + sn-Glycerol 3-phosphate. sn-Glycero-3-phosphoethanolamine + H2O <=> Ethanolamine + sn-Glycerol 3-phosphate (R01470, EC 3.1.4.46). Catalysed by glycerophosphoryl diester phosphodiesterase: AA314_01125, AA314_03615, AA314_07188, AA314_08317.
* CDP-diacylglycerol => Phosphatidylglycerophosphate. CDP-diacylglycerol + sn-Glycerol 3-phosphate <=> CMP + Phosphatidylglycerophosphate (R01801, EC 2.7.8.5). Catalysed by CDP-diacylglycerol---glycerol-3-phosphate 3-phosphatidyltransferase: AA314_04342, AA314_09706.
* Phosphatidylglycerol => 1,2-Diacyl-sn-glycerol + 1,2-Diacyl-sn-glycerol. Phosphatidylglycerol + H2O <=> 1,2-Diacyl-sn-glycerol + sn-Glycerol 3-phosphate (R02027, EC 3.1.4.3). Catalysed by phospholipase C: AA314_03133.
* Phosphatidylglycerol => Cardiolipin. 2 Phosphatidylglycerol <=> Cardiolipin + Glycerol (R07390, EC 2.7.8.-). Catalysed by cardiolipin synthase A/B: AA314_00717, AA314_01479, AA314_02661, AA314_07475, AA314_07751, AA314_08890, AA314_09037.

## Modules complete in this genome
* Phosphatidylethanolamine (PE) biosynthesis, PA => PS => PE (M00093)
